Organism: Brassica napus
Source: MapMan bin assignment (PLAZA 5.0)

Acids (85):
A01p01350, A01p09880, A01p16140, A01p36600, A02p04130, A02p15970, A02p23340, A02p32570, A03p06820, A03p08280, A03p08290, A03p22290, A03p50790, A03p55590, A03p65450, A04p03050, A04p04360, A04p28640, A04p30250, A05p06600, A05p08460, A05p32080, A06p23070, A06p46110, A07p28900,
A07p33040, A07p35920, A07p45100, A09p15570, A09p23710, A09p36600, A09p48600, A09p50430, A10p14750, A10p22080, A10p23880, A10p26770, C01p01500, C01p11580, C01p20130, C01p46430, C02p04750, C02p08980, C02p26550, C02p32480, C02p37070, C02p50150, C03p07820, C03p09640, C03p09650,
C03p24950, C03p26390, C03p68330, C03p82400, C03p82420, C04p07710, C04p10550, C04p16080, C04p16840, C04p17110, C04p26360, C04p34850, C04p36750, C04p65960, C04p67610, C05p28660, C05p48580, C06p25140, C06p32680, C06p39300, C06p43290, C06p53930, C07p29380, C07p49180, C07p53830,
C07p62550, C08p09060, C08p30930, C08p33110, C09p18820, C09p30550, C09p49210, C09p59870, C09p62360, C09p65910

Histidine (44):
C05p07880, C03p77610, A06p07520, A05p09610, C01p23080, C03p23440, C03p60030, C06p45990, C01p41840, A05p03440, A01p28170, C09p23190, C09p09570, A09p34390, C04p45770, C05p31190, A01p00240, A02p17560, A07p38090, C04p11920, C02p29210, A09p08450, A03p23870, A05p26300, A08p23810,
C05p09090, A09p34420, A01p32660, A01p18110, C03p28490, C03p62550, A05p25460, A03p20000, A06p06470, C01p45280, C01p35730, A06p30510, A09p18570, C04p04010, A04p12110, A03p66520, C04p26910, C05p40930, C05p39540

Arginine and ornithine transporter (2):
C04p63390, A04p26050

MapMan bin: Amino acid metabolism > biosynthesis > glutamate family
Identifier: 4.1.1
Parent bin: Amino acid metabolism > biosynthesis
Child terms with annotated genes: Amino acid metabolism > biosynthesis > glutamate family > glutamate-derived amino acids (85); Amino acid metabolism > biosynthesis > glutamate family > histidine (44); Amino acid metabolism > biosynthesis > glutamate family > arginine and ornithine transporter (2)
